Psychrobacter_glaciei_S31_bc26_testmultiplegenomes (TheMEMOLab/SalmonMicrobialGenomeAtlas_SMGA): Valine, leucine and isoleucine degradation
Organism: Psychrobacter glaciei
11 reactions and 17 genes.
The model file names no subsystems; reactions are grouped by the subsystem or pathway that their identifiers have in BiGG, VMH, KEGG or MetaCyc, so a group may be only a fragment of its pathway.

1. acetyl CoA propanoyl CoA 2 C acetyltransferase (R_rxn00676), EC 2.3.1.16, 2.3.1.9
   Acetyl-CoA + Propanoyl-CoA <-> CoA + 2-Methyl-3-acetoacetyl-CoA  (cytosol)
   Genes: Psychrobacter_glaciei_S31_bc26__testmultiplegenomes.RAST.CDS.920 or Psychrobacter_glaciei_S31_bc26__testmultiplegenomes.RAST.CDS.155 or Psychrobacter_glaciei_S31_bc26__testmultiplegenomes.RAST.CDS.2369 or Psychrobacter_glaciei_S31_bc26__testmultiplegenomes.RAST.CDS.1070

2. 2S 3S 3 hydroxy 2 methylbutanoyl CoA NAD plus oxidoreductase (R_rxn02933), EC 1.1.1.178, 1.1.1.35
   NAD+ + (S)-3-Hydroxy-2-methylbutyryl-CoA <-> H+ + NADH + 2-Methyl-3-acetoacetyl-CoA  (cytosol)
   Genes: (Psychrobacter_glaciei_S31_bc26__testmultiplegenomes.RAST.CDS.1348 or Psychrobacter_glaciei_S31_bc26__testmultiplegenomes.RAST.CDS.921 or Psychrobacter_glaciei_S31_bc26__testmultiplegenomes.RAST.CDS.1625 or Psychrobacter_glaciei_S31_bc26__testmultiplegenomes.RAST.CDS.154) and Psychrobacter_glaciei_S31_bc26__testmultiplegenomes.RAST.CDS.921

3. L Leucine 2 oxoglutarate aminotransferase (R_rxn00806), EC 2.6.1.42, 2.6.1.6, 2.6.1.67
   2-Oxoglutarate + L-Leucine <-> L-Glutamate + 4-Methyl-2-oxopentanoate  (cytosol)
   Genes: Psychrobacter_glaciei_S31_bc26__testmultiplegenomes.RAST.CDS.1509

4. L Valine 2 oxoglutarate aminotransferase (R_rxn00903), EC 2.6.1.42, 2.6.1.6
   2-Oxoglutarate + L-Valine <-> L-Glutamate + 3-Methyl-2-oxobutanoate  (cytosol)
   Genes: Psychrobacter_glaciei_S31_bc26__testmultiplegenomes.RAST.CDS.1509

5. L Isoleucine 2 oxoglutarate aminotransferase (R_rxn01575), EC 2.6.1.42
   2-Oxoglutarate + L-Isoleucine <-> L-Glutamate + (S)-3-Methyl-2-oxopentanoate  (cytosol)
   Genes: Psychrobacter_glaciei_S31_bc26__testmultiplegenomes.RAST.CDS.1509

6. S 3 Hydroxy 3 methylglutaryl CoA hydro lyase trans 3 methylglutaconyl CoA forming (R_rxn01504), EC 4.2.1.18
   Hydroxymethylglutaryl CoA <-> H2O + 3-Methylglutaconyl-CoA  (cytosol)
   Genes: Psychrobacter_glaciei_S31_bc26__testmultiplegenomes.RAST.CDS.2298

7. 3 methylbutanoyl CoA acceptor 2 3 oxidoreductase (R_rxn02866), EC 1.3.8.4, 1.3.99.10, 1.3.99.3
   FADH2 + 3-Methylbut-2-enoyl-CoA -> H+ + FAD + Isovaleryl-CoA  (cytosol)
   Genes: Psychrobacter_glaciei_S31_bc26__testmultiplegenomes.RAST.CDS.2295

8. 3 Methylcrotonoyl CoA carbon dioxide ligase ADP forming (R_rxn02889), EC 6.4.1.4
   ATP + Bicarbonate + 3-Methylbut-2-enoyl-CoA -> H+ + ADP + Phosphate + 3-Methylglutaconyl-CoA  (cytosol)
   Genes: Psychrobacter_glaciei_S31_bc26__testmultiplegenomes.RAST.CDS.2297 or Psychrobacter_glaciei_S31_bc26__testmultiplegenomes.RAST.CDS.2299

9. 2S 3S 3 Hydroxy 2 methylbutanoyl CoA hydro liase (R_rxn02934), EC 4.2.1.17
   (S)-3-Hydroxy-2-methylbutyryl-CoA <-> H2O + Trans-2-Methylbut-2-enoyl-CoA  (cytosol)
   Genes: Psychrobacter_glaciei_S31_bc26__testmultiplegenomes.RAST.CDS.921 or (Psychrobacter_glaciei_S31_bc26__testmultiplegenomes.RAST.CDS.1625 or Psychrobacter_glaciei_S31_bc26__testmultiplegenomes.RAST.CDS.2730 or Psychrobacter_glaciei_S31_bc26__testmultiplegenomes.RAST.CDS.154 or Psychrobacter_glaciei_S31_bc26__testmultiplegenomes.RAST.CDS.1707 or Psychrobacter_glaciei_S31_bc26__testmultiplegenomes.RAST.CDS.2249)

10. S 3 Hydroxyisobutyryl CoA hydro lyase (R_rxn02949), EC 4.2.1.17
   H2O + 2-Methylprop-2-enoyl-CoA <-> (S)-3-Hydroxyisobutyryl-CoA  (cytosol)
   Genes: Psychrobacter_glaciei_S31_bc26__testmultiplegenomes.RAST.CDS.1707 or Psychrobacter_glaciei_S31_bc26__testmultiplegenomes.RAST.CDS.2249 or Psychrobacter_glaciei_S31_bc26__testmultiplegenomes.RAST.CDS.154 or Psychrobacter_glaciei_S31_bc26__testmultiplegenomes.RAST.CDS.1625 or Psychrobacter_glaciei_S31_bc26__testmultiplegenomes.RAST.CDS.2730

11. S 3 Hydroxyisobutyryl CoA hydrolase (R_rxn03433), EC 3.1.2.4
   H2O + (S)-3-Hydroxyisobutyryl-CoA -> H+ + CoA + 3-Hydroxy-2-methylpropanoate  (cytosol)
   Genes: Psychrobacter_glaciei_S31_bc26__testmultiplegenomes.RAST.CDS.1578

Genes: Psychrobacter_glaciei_S31_bc26__testmultiplegenomes.RAST.CDS.920, Psychrobacter_glaciei_S31_bc26__testmultiplegenomes.RAST.CDS.155, Psychrobacter_glaciei_S31_bc26__testmultiplegenomes.RAST.CDS.2369, Psychrobacter_glaciei_S31_bc26__testmultiplegenomes.RAST.CDS.1070, Psychrobacter_glaciei_S31_bc26__testmultiplegenomes.RAST.CDS.1509, Psychrobacter_glaciei_S31_bc26__testmultiplegenomes.RAST.CDS.2298, Psychrobacter_glaciei_S31_bc26__testmultiplegenomes.RAST.CDS.2295, Psychrobacter_glaciei_S31_bc26__testmultiplegenomes.RAST.CDS.2297, Psychrobacter_glaciei_S31_bc26__testmultiplegenomes.RAST.CDS.2299, Psychrobacter_glaciei_S31_bc26__testmultiplegenomes.RAST.CDS.1348, Psychrobacter_glaciei_S31_bc26__testmultiplegenomes.RAST.CDS.921, Psychrobacter_glaciei_S31_bc26__testmultiplegenomes.RAST.CDS.1625, Psychrobacter_glaciei_S31_bc26__testmultiplegenomes.RAST.CDS.154, Psychrobacter_glaciei_S31_bc26__testmultiplegenomes.RAST.CDS.2730, Psychrobacter_glaciei_S31_bc26__testmultiplegenomes.RAST.CDS.1707, Psychrobacter_glaciei_S31_bc26__testmultiplegenomes.RAST.CDS.2249, Psychrobacter_glaciei_S31_bc26__testmultiplegenomes.RAST.CDS.1578